# Carbapenem biosynthesis - Pseudobacillus badius
KEGG pathway bbad00332
Organism: Pseudobacillus badius (Prokaryotes > Bacteria > Bacilli > Pseudobacillus)
Genes are placed on KEGG's reference pathway by orthology. The organism may not use every step.
Class: Metabolism > Biosynthesis of other secondary metabolites

[Reactions]
  L-Glutamate => L-Glutamyl 5-phosphate. ATP + L-Glutamate <=> ADP + L-Glutamyl 5-phosphate (R00239, EC 2.7.2.11). Catalysed by glutamate 5-kinase: proB (K7T73_08435).
  L-Glutamyl 5-phosphate => L-Glutamate 5-semialdehyde. L-Glutamate 5-semialdehyde + Orthophosphate + NADP+ <=> L-Glutamyl 5-phosphate + NADPH + H+ (R03313, EC 1.2.1.41). Catalysed by glutamate-5-semialdehyde dehydrogenase: K7T73_08440.
